Methionine biosynthesis in Candidatus Nitrotoga arctica 6680

Genome GCF_918378365.1 (Betaproteobacteria); 7 of 10 orthologous groups present.

- ThrA, Homoserine dehydrogenase (COG0460; EC 1.1.1.3): MKZ32_RS01850 (WP_239798076.1, 437 aa)
- MetC, Cystathionine gamma-synthase (COG0626; EC 2.5.1.48): MKZ32_RS10740 (WP_239797265.1, 397 aa)
- MET2, Homoserine O-acetyltransferase (COG2021; EC 2.3.1.31): MKZ32_RS09475 (WP_239797044.1, 379 aa)
- MetE, Methionine synthase II (cobalamin-independent) (COG0620; EC 2.1.1.14): MKZ32_RS07005 (WP_239796614.1, 755 aa), MKZ32_RS08750 (WP_239796920.1, 353 aa)
- MetH1, Methionine synthase I (cobalamin-dependent), methyltransferase domain (COG0646; EC 2.1.1.13): MKZ32_RS13035 (WP_239797664.1, 1255 aa)
- MetH2, Methionine synthase I, cobalamin-binding domain (COG1410; EC 2.1.1.13): MKZ32_RS13035 (WP_239797664.1, 1255 aa)
- MetK, S-adenosylmethionine synthetase (COG0192; EC 2.5.1.6): MKZ32_RS15200 (WP_239798038.1, 387 aa)
Not found in this genome: MetA (COG1897), MET17 (COG2873), MetK2 (COG1812)
